A KEGG organism pathway
Organism: Fictibacillus enclensis (Prokaryotes > Bacteria > Bacilli > Fictibacillus)
Genes are placed on KEGG's reference pathway by orthology. The organism may not use every step.
Only part of this genome's gene assignments is listed here.

## Reactions
* 1-Hydroxymethylnaphthalene => 1-Naphthaldehyde. 1-Hydroxymethylnaphthalene + NAD+ <=> 1-Naphthaldehyde + NADH + H+ (R06917, EC 1.1.1.1). Catalysed by S-(hydroxymethyl)glutathione dehydrogenase / alcohol dehydrogenase: QNH15_20760, QNH15_23060; alcohol dehydrogenase, propanol-preferring: adhP (QNH15_08060).
* (2-Naphthyl)methanol => 2-Naphthaldehyde. (2-Naphthyl)methanol + NAD+ <=> 2-Naphthaldehyde + NADH + H+ (R06927, EC 1.1.1.1). Catalysed by S-(hydroxymethyl)glutathione dehydrogenase / alcohol dehydrogenase: QNH15_20760, QNH15_23060; alcohol dehydrogenase, propanol-preferring: adhP.

Name of this pathway: Naphthalene degradation - Fictibacillus enclensis
KEGG pathway fec00626
Class: Metabolism > Xenobiotics biodegradation and metabolism
